Pathway: Steroid degradation - Pollutimonas thiosulfatoxidans
KEGG pathway pus00984
Organism: Pollutimonas thiosulfatoxidans (Prokaryotes > Bacteria > Betaproteobacteria > Pollutimonas)
The steps and any description are KEGG's general ones. This genome's genes are matched to them by orthology.
Only part of this genome's gene assignments is listed here.
Class: Metabolism > Xenobiotics biodegradation and metabolism

Reactions
* (25R)-3-Oxocholest-4-en-26-oyl-CoA <=> (25S)-3-Oxocholest-4-en-26-oyl-CoA (R13462, EC 5.1.99.4). Catalysed by alpha-methylacyl-CoA racemase: CKA81_12870.
